Organism: Aquilegia oxysepala
Source: MapMan bin assignment (PLAZA 5.0)

Genes assigned to this bin (1):
- Aqoxy1G03627

MapMan bin: Photosynthesis > photophosphorylation > photosystem II > photosynthetic acclimation > non-photochemical quenching (NPQ) > qH-type antenna quenching > NPQ-regulatory lipocalin (LCNP)
Identifier: 1.1.1.5.3.2.1
Parent bin: Photosynthesis > photophosphorylation > photosystem II > photosynthetic acclimation > non-photochemical quenching (NPQ) > qH-type antenna quenching
